Organism: Flagellimonas flava. Proteins placed by automatic annotation (unreviewed entries).

Sub-pathway: D-fructose 6-phosphate from N-acetylneuraminate
Step 5 of 5: glucosamine-6-phosphate deaminase (EC 3.5.99.6). Genes: nagB (SAMN04488116_0264, A0A1M5HX87)
  alpha-D-glucosamine 6-phosphate + H2O = beta-D-fructose 6-phosphate + NH4(+) [RHEA:12172]

Pathway: N-acetylneuraminate degradation (amino-sugar metabolism) in Flagellimonas flava.
